# Carbohydrate metabolism > sucrose metabolism > triose-phosphate translocation

Organism: Phyllostachys edulis
Source: MapMan bin assignment (PLAZA 5.0)

Carbohydrate metabolism > sucrose metabolism > triose-phosphate translocation > triose phosphate:phosphate translocator (3):
PH02Gene39003, PH02Gene48076, PH02Gene22455

Identifier: 3.1.1
Parent bin: Carbohydrate metabolism > sucrose metabolism
Child terms with annotated genes: Carbohydrate metabolism > sucrose metabolism > triose-phosphate translocation > triose phosphate:phosphate translocator (3)
